A KEGG organism pathway
Organism: Cyanobacterium sp. HL-69 (Prokaryotes > Bacteria > Cyanobacteriota > Cyanobacterium)
Genes are placed on KEGG's reference pathway by orthology. The organism may not use every step.

[Reactions]
* Succinate + Quinone => Fumarate + Hydroquinone. Quinone + Succinate <=> Hydroquinone + Fumarate (R02164, EC 1.3.5.1). Catalysed by succinate dehydrogenase flavoprotein subunit: sdhA (AA637_11950); succinate dehydrogenase iron-sulfur subunit: sdhB (AA637_03140); succinate dehydrogenase cytochrome b subunit: sdhC (AA637_07070).
* Ubiquinone + NADH + H+ => Ubiquinol + NAD+. Ubiquinone + NADH + H+ + 4 H+ <=> Ubiquinol + NAD+ + 4 H+ (R11945, EC 7.1.1.2). Catalysed by NAD(P)H-quinone oxidoreductase subunit 1: ndhA (AA637_13430); NAD(P)H-quinone oxidoreductase subunit 2: ndhB (AA637_14230); NAD(P)H-quinone oxidoreductase subunit 3: ndhC (AA637_15120); NAD(P)H-quinone oxidoreductase subunit 4: ndhD4 (AA637_00405), ndhD2 (AA637_01940), ndhD1 (AA637_05820), ndhD3 (AA637_06060), ndhD (AA637_13355); NAD(P)H-quinone oxidoreductase subunit 4L: ndhE (AA637_08015); NAD(P)H-quinone oxidoreductase subunit 5: ndhF4 (AA637_00400), ndhF1 (AA637_04720), ndhF3 (AA637_06055); NAD(P)H-quinone oxidoreductase subunit 6: ndhG (AA637_08010); NAD(P)H-quinone oxidoreductase subunit H: ndhH (AA637_07695); NAD(P)H-quinone oxidoreductase subunit I: ndhI (AA637_08005); NAD(P)H-quinone oxidoreductase subunit J: ndhJ (AA637_15130); NAD(P)H-quinone oxidoreductase subunit K: ndhK (AA637_15125); NAD(P)H-quinone oxidoreductase subunit L: ndhL (AA637_06550); NAD(P)H-quinone oxidoreductase subunit M: ndhM (AA637_01620); NAD(P)H-quinone oxidoreductase subunit N: ndhN (AA637_07020).

[Other genes on the map]
* ndh (AA637_11270): NADH dehydrogenase [K03885; EC 1.6.5.9]
* cyoE (AA637_02485): protoheme IX farnesyltransferase cyoE [K02257; EC 2.5.1.141]
* coxC (AA637_03735): aa3-type cytochrome c oxidase subunit III CoxC [K02276; EC 7.1.1.9]
* coxA (AA637_03740): aa3-type cytochrome c oxidase subunit I CoxA [K02274; EC 7.1.1.9]
* coxB (AA637_03745): aa3-type cytochrome c oxidase subunit II CoxB [K02275; EC 7.1.1.9]
* ctaA (AA637_02480): cytochrome c oxidase assembly protein subunit CtaA [K02259; EC 1.17.99.9]
* cydA (AA637_03875): cytochrome d ubiquinol oxidase subunit I CydA [K00425; EC 7.1.1.7]
* cydB (AA637_03880): cytochrome d ubiquinol oxidase subunit II CydB [K00426; EC 7.1.1.7]
* atpA (AA637_14010): F-type H+-transporting ATPase alpha subunit AtpA [K02111; EC 7.1.2.2, 7.2.2.1]
* atpD (AA637_09380): F-type H+-transporting ATPase beta subunit AtpD [K02112; EC 7.1.2.2, 7.2.2.1]
* atpG (AA637_14005): F-type H+-transporting ATPase gamma subunit AtpG [K02115]
* atpH (AA637_14015): F-type H+-transporting ATPase delta subunit AtpH [K02113]
* atpC (AA637_09385): F-type H+-transporting ATPase epsilon subunit AtpC [K02114]
* atpB (AA637_14035): F-type H+-transporting ATPase subunit AtpB [K02108]
* atpF1 (AA637_14020): F-type H+-transporting ATPase subunit AtpF1 [K02109]
* atpF2 (AA637_14025): F-type H+-transporting ATPase subunit AtpF2 [K02109]
* atpE (AA637_14030): F-type H+-transporting ATPase [K02110]

Name of this pathway: Oxidative phosphorylation - Cyanobacterium sp. HL-69
KEGG pathway cyl00190
Class: Metabolism > Energy metabolism

[Modules complete in this genome]
* NAD(P)H:quinone oxidoreductase, chloroplasts and cyanobacteria (M00145)
* Cytochrome c oxidase, prokaryotes (M00155)
* F-type ATPase, prokaryotes and chloroplasts (M00157)
